Pentose and glucuronate interconversions - Rhodococcus sacchari
KEGG pathway rsf00040
Organism: Rhodococcus sacchari (Prokaryotes > Bacteria > Actinomycetota > Rhodococcus)
Derived from the reference map by orthology, which does not show that the pathway is active here.
Only part of this genome's gene assignments is listed here.
Class: Metabolism > Carbohydrate metabolism

Reactions:
- D-Ribulose 5-phosphate <=> D-Xylulose 5-phosphate (R01529, EC 5.1.3.1). Catalysed by ribulose-phosphate 3-epimerase: rpe (OED52_09690).
